# Predicted complex C11orf58-EGLN3-TMEM69
Organism: Homo sapiens
Complex Portal accession: CPX-13622

Components:
- C11orf58 (Small acidic protein, UniProt O00193)
- TMEM69 (Transmembrane protein 69, UniProt Q5SWH9)
- EGLN3 (Prolyl hydroxylase EGLN3, UniProt Q9H6Z9)

hu.MAP: huMAP3_03299.1
Evidence: machine learning method evidence used in automatic assertion (ECO:0008004)